Organism: Bergeyella cardium HPQL, genome GCF_009914665.1 (Bacteroidota); 15 of 20 orthologous groups of one pathway present.

- PurF, Glutamine phosphoribosylpyrophosphate amidotransferase (COG0034; EC 2.4.2.14): DBX24_RS08710 (WP_120489020.1, 490 aa)
- PurD, Phosphoribosylamine-glycine ligase (COG0151; EC 6.3.4.13): DBX24_RS01460 (WP_160223755.1, 412 aa)
- PurN, Folate-dependent phosphoribosylglycinamide formyltransferase (COG0299; EC 2.1.2.2): DBX24_RS01835 (WP_120488621.1, 213 aa), DBX24_RS08905 (WP_120489696.1, 187 aa)
- PurL1, Phosphoribosylformylglycinamidine (FGAM) synthase, synthetase domain (COG0046; EC 6.3.5.3): DBX24_RS07780 (WP_160224496.1, 1230 aa)
- PurL2, Phosphoribosylformylglycinamidine (FGAM) synthase, glutamine amidotransferase domain (COG0047; EC 6.3.5.3): DBX24_RS07780 (WP_160224496.1, 1230 aa)
- PurM, Phosphoribosylaminoimidazole (AIR) synthetase (COG0150; EC 6.3.3.1): DBX24_RS08875 (WP_120488989.1, 329 aa)
- PurK, Phosphoribosylaminoimidazole carboxylase (NCAIR synthetase) (COG0026; EC 6.3.4.18): DBX24_RS08475 (WP_160224580.1, 371 aa)
- PurE, Phosphoribosylcarboxyaminoimidazole (NCAIR) mutase (COG0041; EC 5.4.99.18): DBX24_RS09285 (WP_120488923.1, 167 aa)
- PurC, Phosphoribosylaminoimidazole-succinocarboxamide (SAICAR) synthase (COG0152; EC 6.3.2.6): DBX24_RS08715 (WP_160224612.1, 239 aa)
- PurB, Adenylosuccinate lyase (COG0015; EC 4.3.2.2): DBX24_RS07765 (WP_160224493.1, 475 aa)
- PurH, Phosphoribosylaminoimidazolecarboxamide formyltransferase (AICAR transformylase) (COG0138; EC 2.1.2.3): DBX24_RS08950 (WP_160224632.1, 504 aa)
- PurA, Adenylosuccinate synthase (COG0104; EC 6.3.4.4): DBX24_RS09060 (WP_120488954.1, 428 aa)
- GuaB, IMP dehydrogenase/GMP reductase (COG0516; EC 1.1.1.205): DBX24_RS01745 (WP_120488639.1, 486 aa)
- GuaA1, GMP synthase, glutamine amidotransferase domain (COG0518; EC 6.3.5.2): DBX24_RS08365 (WP_160224569.1, 509 aa)
- GuaA2, GMP synthase, PP-ATPase domain/subunit (COG0519; EC 6.3.5.2): DBX24_RS08365 (WP_160224569.1, 509 aa)
Not found in this genome: PurT (COG0027), PurU (COG0788), PurS (COG1828), PurP (COG1759), PurO (COG3363)

Pathway or system: Purine biosynthesis.
